Organism: Catharanthus roseus
Source: CroseusCyc enzyme list, placed on PMN pathways by enzyme name (computationally predicted pathway/genome database)

Reactions in order:
1. D-myo-inositol (1,4,5)-trisphosphate + ATP => H+ + D-myo-inositol (1,4,5,6)-tetrakisphosphate + ADP (EC 2.7.1.151)
   enzyme: myo-inositol-1,4,5-trisphosphate 6-kinase, encoded by CRO_110279
2. D-myo-inositol (1,4,5,6)-tetrakisphosphate + ATP => H+ + D-myo-inositol 1,3,4,5,6-pentakisphosphate + ADP (EC 2.7.1.151)
   enzyme: myo-inositol (1,4,5,6)-tetrakisphosphate 3-phosphatase, encoded by CRO_110279
3. ATP + D-myo-inositol 1,3,4,5,6-pentakisphosphate => ADP + phytate + H+ (EC 2.7.1.158)
   enzyme: inositol-1,3,4,5,6-pentakisphosphate 2-kinase, encoded by CRO_124988, CRO_127822
4. D-myo-inositol (1,4,5,6)-tetrakisphosphate + ATP => H+ + D-myo-inositol (1,2,4,5,6)-pentakisphosphate + ADP (EC 2.7.1)
   no enzyme is linked to this step in the database
   follows step 1

Genes (3): CRO_110279, CRO_124988, CRO_127822

This is the pathway lipid-dependent phytate biosynthesis I (via Ins(1,4,5)P3)

Identifier: PWY-4541
Synonyms: lipid-dependent phytic acid biosynthesis I (via Ins(1,4,5)P3); lipid-dependent InsP6 biosynthesis I (via Ins(1,4,5)P3)
Pathway class: Cyclitol Degradation; Cyclitols Biosynthesis
Linked pathways: D-myo-inositol 1,3,4,5,6-pentakisphosphate -> lipid-dependent phytate biosynthesis II (via Ins(1,3,4)P3); D-myo-inositol (1,4,5)-trisphosphate -> phospholipases

Summary (from the reference record of this pathway):
General Information: Phytate (phytic acid) is the most abundant myo-inositol phosphate (hexakisphosphate) in plant cells. Phytate serves as a storage form of myo-inositol, phosphate and mineral nutrients for utilization during seed germination and seedling growth. It is deposited within single-membrane storage organelles referred to as protein bodies and is usually present as mixed complexes with minerals (K+, Mg2+, Ca2+, Fe2+, Zn2+) known as phytin [PMID 11590064, 8744268]. Up to 80% of the total seed phosphorus is stored in phytin [PMID 15700415]. Although phytate is found in large quantities in seeds, it is also present in other plant tissues and organs such as pollen, roots, tuber and turions (for review see [PMID 14568069]). The potential of phytate to form very stable complexes with mineral and proteins confers upon this molecule its notorious antinutritional properties. Humans and monogastric animals lack the hydrolytic phytases in their digestive tract. Therefore, the high concentrations of phytate in food grains and its ability to chelate mineral cations compromise mineral absorption. Undigested phytate in animal waste also contributes to eutrophication and environmental phosphorus pollution [PMID 11590064, 11906835]. Currently, little is known of the biosynthesis of phytate. There appears to be several routes of synthesis: a lipid-dependent route which uses Ins(1,4,5)P3 produced from phosphatidylinositol 4,5-biphosphate hydrolysis by phospholipase C (see phospholipases), and a lipid-independent route relying on the phosphorylation of myo-inositol or Ins(3)P. This Pathway in Plants: In this pathway, phytate is obtained from the successive phosphorylation of Ins(1,4,5)P3. This latter compound is released from PtdIns(4,5)P2 (phosphatidylinositol 4,5-biphosphate) by the action of a specific phospholipase C. The following phosphorylation steps are catalyzed by two enzymes: an Ins(1,4,5)P3 3-/5-/6-kinase, which in Arabidopsis thaliana is encoded by two genes, AtIPK2α andAtIPK2β; and an inositol polyphosphate 2-kinase, encoded by the Arabidopsis AtIPK1 gene. All of these proteins can catalyze the conversion of several inositol phosphates.
